Chondroitin sulfate biosynthesis in Nyctereutes procyonoides

Class: Glycan metabolism. Proteins placed by automatic annotation (unreviewed entries).

Member: protein xylosyltransferase (EC 2.4.2.26). Genes: NYPRO_LOCUS669 (A0A811XT00), NYPRO_LOCUS16373 (A0A811Z4D6)
  L-seryl-[protein] + UDP-alpha-D-xylose = 3-O-(beta-D-xylosyl)-L-seryl-[protein] + UDP + H(+) [RHEA:50192]
